MapMan bin: RNA processing > mRNA sequestration > mRNA endoribonuclease (G3BP)
Species: Allium sativum
Database: MapMan bin assignment (PLAZA 5.0)
Identifier: 16.8.1
Parent bin: RNA processing > mRNA sequestration

Genes assigned to this bin (16):
- Asa0G01952
- Asa2G02160
- Asa5G01718
- Asa6G03312
- Asa2G03123
- Asa5G00150
- Asa4G02231
- Asa2G05722
- Asa8G03095
- Asa4G02667
- Asa7G00795
- Asa5G02860
- Asa2G01358
- Asa2G03422
- Asa5G05589
- Asa1G01215
